# Bacterial secretion system - Rhizobium phaseoli
KEGG pathway rpha03070
Organism: Rhizobium phaseoli (Prokaryotes > Bacteria > Alphaproteobacteria > Rhizobium)
Genes are placed on KEGG's reference pathway by orthology. The organism may not use every step.
Class: Environmental Information Processing > Membrane transport

Gram-negative bacteria secrete a wide range of proteins whose functions include biogenesis of organelles, such as pilli and flagella, nutrient acquisition, virulence, and efflux of drugs and other toxins. Six distinct secretion systems have been shown to mediate protein export through the inner and outer membranes of Gram-negative bacteria. These pathways are highly conserved throughout the Gram-negative bacterial species. In Gram-positive bacteria, secreted proteins are commonly translocated across the single membrane by the Sec pathway or the two-arginine (Tat) pathway.

## Genes
AMC79_PD00274: HlyD family secretion protein [K11003]
AMC79_PD00275: ABC transporter ATP-binding protein [K11004]
AMC79_PC00074: type III secretion system HrcJ/YscJ/FliF family lipoprotein [K03222]
AMC79_PC00079: type III secretion system FliP/YscR family protein [K03226]
AMC79_PC00081: type III secretion system inner membrane protein [K03228]
AMC79_PC00082: type III secretion system substrate-exporter protein [K03229]
AMC79_PC00084: type III secretion system FHIPEP family protein [K03230]
AMC79_PC00077: type III secretion system HrcN/FliI/YscN family ATP synthase protein [K03224; EC 7.4.2.8]
AMC79_PC00078: type III secretion system FliN/YscQ/HrcQ family protein [K03225]
AMC79_PC00076: type III secretion system HrpE/YscL family / Nodulation NolV protein [K03223]
secDF-2 (AMC79_CH01959): preprotein translocase subunit SecDF 2 [K12257]
secDF-1 (AMC79_CH00672): preprotein translocase subunit SecDF 1 [K12257]
secE (AMC79_CH01703): preprotein translocase subunit SecE [K03073]
AMC79_CH02322: preprotein translocase SecG subunit protein [K03075]
secY (AMC79_CH01739): preprotein translocase subunit SecY [K03076]
yajC (AMC79_CH01958): preprotein translocase YajC [K03210]
oxaA (AMC79_CH00475): membrane protein insertase OxaA/YidC [K03217]
secA (AMC79_CH03972): preprotein translocase subunit SecA [K03070; EC 7.4.2.8]
AMC79_CH04170: signal recognition particle-docking FtsY protein [K03110]
secB (AMC79_CH00006): preprotein translocase subunit SecB [K03071]
ffh (AMC79_CH04174): signal recognition particle protein [K03106; EC 3.6.5.4]
tatA (AMC79_CH01950): Sec-independent protein translocase protein TatA [K03116]
tatB (AMC79_CH01951): Sec-independent protein translocase protein TatB [K03117]
tatC (AMC79_CH01952): Sec-independent protein translocase protein TatC [K03118]
virB1-2 (AMC79_PD00918): type IV secretion system protein VirB1 2 [K03194]
virB1-1 (AMC79_PC00150): type IV secretion system protein VirB1 1 [K03194]
virB2-2 (AMC79_PD00917): type IV secretion system protein VirB2 2 [K03197]
virB2-1 (AMC79_PC00151): type IV secretion system protein VirB2 1 [K03197]
virB3-2 (AMC79_PD00916): type IV secretion system protein VirB3 2 [K03198]
virB3-1 (AMC79_PC00152): type IV secretion system protein VirB3 1 [K03198]
virB5-2 (AMC79_PD00914): type IV secretion system protein VirB5 2 [K03200]
virB5-1 (AMC79_PC00154): type IV secretion system protein VirB5 1 [K03200]
virB7-2 (AMC79_PD00911): type IV secretion system lipoprotein VirB7 2 [K03202]
virB7-1 (AMC79_PC00157): type IV secretion system lipoprotein VirB7 1 [K03202]
virB9-2 (AMC79_PD00909): type IV secretion system protein VirB9 2 [K03204]
virB9-1 (AMC79_PC00159): type IV secretion system protein VirB9 1 [K03204]
virB6-2 (AMC79_PD00912): type IV secretion system protein VirB6 2 [K03201]
virB6-1 (AMC79_PC00156): type IV secretion system protein VirB6 1 [K03201]
virB8-2 (AMC79_PD00910): type IV secretion system protein VirB8 2 [K03203]
virB8-1 (AMC79_PC00158): type IV secretion system protein VirB8 1 [K03203]
virB10-2 (AMC79_PD00908): type IV secretion system protein VirB10 2 [K03195]
virB10-1 (AMC79_PC00160): type IV secretion system protein VirB10 1 [K03195]
virB4-2 (AMC79_PD00915): type IV secretion system protein VirB4 2 [K03199; EC 7.4.2.8]
virB4-1 (AMC79_PC00153): type IV secretion system protein VirB4 1 [K03199; EC 7.4.2.8]
virB11-2 (AMC79_PD00907): type IV secretion system protein VirB11 2 [K03196; EC 7.4.2.8]
virB11-1 (AMC79_PC00161): type IV secretion system protein VirB11 1 [K03196; EC 7.4.2.8]
traG (AMC79_PC00173): conjugal transfer coupling protein TraG [K03205; EC 7.4.2.8]
AMC79_PD00894: conjugal transfer coupling TraG-like protein [K03205; EC 7.4.2.8]
AMC79_PD00965: type VI secretion system Rhs element Vgr family protein [K11904]
AMC79_PC00198: type VI secretion system Rhs element Vgr family protein [K11904]
AMC79_PD00949: type VI secretion system effector Hcp1 family protein [K11903]
AMC79_PC00202: virulence factor secretion protein [K11903]
AMC79_PD00954: type VI protein secretion system lipoprotein [K11906]
AMC79_PD00957: type VI secretion system IcmF family protein [K11891]
AMC79_PC00211: type VI secretion system IcmF family protein [K11891]
AMC79_PD00956: type VI secretion system DotU/OmpA/MotB outer membrane protein [K11892]
AMC79_PC00210: type VI secretion system DotU/OmpA/MotB outer membrane protein [K11892]
clpV1 (AMC79_PD00944): type VI secretion system ATPase protein ClpV1 [K11907]
